EMBL GEMs Polaribacter reichenbachii 6Alg 8T: Oxidative Phosphorylation
Organism: Polaribacter reichenbachii 6Alg 8T
12 reactions and 12 genes.
The model file names no subsystems; reactions are grouped by the subsystem or pathway that their identifiers have in BiGG, VMH, KEGG or MetaCyc, so a group may be only a fragment of its pathway.

- Ubiquinone-8 [cytosol] + D-Glucose [periplasm] + H2O [periplasm] → Ubiquinol-8 [cytosol] + D-Gluconate [periplasm] + H+ [periplasm]. Glucose dehydrogenase (ubiquinone-8 as acceptor) (periplasm), encoded by WP_068359786.1.
- L-Lactate + Ubiquinone-8 → Pyruvate + Ubiquinol-8 in the cytosol. L-Lactate dehydrogenase (ubiquinone) (EC 1.1.2.3), encoded by WP_068356931.1.
- L-Lactate + Menaquinone 8 → Menaquinol 8 + Pyruvate in the cytosol. L-Lactate dehydrogenase (menaquinone) (EC 1.1.2.3), encoded by WP_068356931.1.
- H+ + Menaquinone 8 + NADH → Menaquinol 8 + NAD+ in the cytosol. NADH dehydrogenase (menaquinone-8 & 0 protons), encoded by WP_068358708.1.
- H+ + NADH + Ubiquinone-8 → NAD+ + Ubiquinol-8 in the cytosol. NADH dehydrogenase (ubiquinone-8 ), encoded by WP_068358708.1.
- H+ + NADPH + Ubiquinone-8 → NADP+ + Ubiquinol-8 in the cytosol. NADPH Quinone Reductase (Ubiquinone-8), encoded by WP_068358955.1.
- H+ + Menaquinone 8 + NADPH → Menaquinol 8 + NADP+ in the cytosol. NADPH Quinone Reductase (Menaquinone-8), encoded by WP_068358955.1.
- 5 H+ + 3 NADH + Nitrite → 2 H2O + 3 NAD+ + Ammonium in the cytosol. Nitrite Reductase (NADH) (EC 1.7.1.4), encoded by WP_068363844.1 and WP_068363847.1.
- H+ + NADPH + Oxidized thioredoxin → NADP+ + Reduced thioredoxin in the cytosol. Thioredoxin reductase (NADPH) (EC 1.8.1.9), encoded by WP_068355835.1 or WP_068359784.1 or WP_068360181.1 or WP_068361244.1 or WP_068362406.1 or (WP_068355815.1 and WP_068359784.1) or (WP_068359784.1 and WP_068361244.1).
- 2-Demethylmenaquinol 8 [cytosol] + Dimethyl sulfoxide [extracellular space] → 2-Demethylmenaquinone 8 [cytosol] + Dimethyl sulfide [extracellular space] + H2O [extracellular space]. Dimethyl sulfoxide reductase (Demethylmenaquinol 8), no gene assigned.
- 2-Demethylmenaquinone 8 + H+ + NADH → 2-Demethylmenaquinol 8 + NAD+ in the cytosol. NADH dehydrogenase (demethylmenaquinone-8 & 0 protons), encoded by WP_068358708.1.
- 2-Demethylmenaquinone 8 + H+ + NADPH → 2-Demethylmenaquinol 8 + NADP+ in the cytosol. NADPH Quinone Reductase (2-Demethylmenaquinone-8), encoded by WP_068358955.1.

Genes: WP_068359786.1, WP_068356931.1, WP_068358708.1, WP_068358955.1, WP_068363844.1, WP_068363847.1, WP_068355835.1, WP_068359784.1, WP_068360181.1, WP_068361244.1, WP_068362406.1, WP_068355815.1